Protein homeostasis > proteolysis > serine-type peptidase activities > S8-class protease (subtilisin) families > protease (SBT5)
Pisum sativum, MapMan bin assignment (PLAZA 5.0)

Identifier: 19.4.2.1.5
Parent bin: Protein homeostasis > proteolysis > serine-type peptidase activities > S8-class protease (subtilisin) families

Genes assigned to this bin (6):
Psat0s2485g0200, Psat1g192640, Psat4g065680, Psat5g011280, Psat5g105600, Psat5g110520
